Gastric cancer network 2
Organism: Danio rerio. WikiPathways WP2363.
This pathway was inferred from Homo sapiens pathway WP2363.gpml (WP2363_r117737) with a 82.0% conversion rate.
Classified as: cancer pathway; disease pathway; stomach cancer; cancer; gastric adenocarcinoma

Network generated by mapping candidate oncogenes and tumor suppressor genes identified by integrated analysis of expression array and aCGH data. Network generated by Ingenuity Pathway Analysis.

Proteins on this pathway have targeted assays available via the [https://assays.cancer.gov/available_assays?wp_id=WP2363 CPTAC Assay Portal]

Interactions (the order is not curated; it follows the arrows of the diagram):
1. SNURF -- ube2t
2. SNURF -- tp53
3. ube2t leads to fanci
4. fanci -- ube2c
5. ube2c -- ube2c
6. tp53 leads to rnf144b
7. tp53 leads to col9a1a
8. tp53 leads to MTDH (dashed line)
9. tp53 leads to ube2t (dashed line)
10. tp53 -- COL9A3
11. tp53 leads to rad17 (dashed line)
12. tp53 leads to fanci (dashed line)
13. tp53 -- rfc3
14. tp53 leads to tp53
15. tp53 -- s100t
16. tp53 leads to LO018309.1 (LOC571431)
17. tp53 leads to ube2c
18. tp53 leads to rfc4
19. tp53 leads to atad2 (dashed line)
20. tp53 leads to lbr
21. tp53 <-> mycb
22. tp53 -- si:ch1073-412h12.3
23. rnf144b -- ube2t
24. col9a1a -- COL9A3
25. rad17 -- rfc4
26. rfc4 -- chtf8
27. rfc4 -- mycb
28. mycb leads to s100t
29. mycb leads to ube2c
30. mycb leads to Rfc? (dashed line)
31. mycb leads to RECCL4
32. mycb -- si:ch1073-412h12.3
33. mycb leads to si:ch211-209f23.6
34. mycb leads to lmnb2 (dashed line)
35. s100t -- s100t
36. s100t -- cacybp
37. cacybp -- cacybp
38. Rfc? leads to rfc3
39. Rfc? leads to rfc4
40. rfc3 -- rad17
41. rfc3 -- dscc1
42. rfc3 -- rfc4
43. rfc3 -- chtf8
44. dscc1 -- rfc4
45. dscc1 -- chtf8
46. RECCL4 -- RECCL4
47. RECCL4 leads to lmnb2
48. LO018309.1 (LOC571431) leads to LO018309.1 (LOC571431)
49. LO018309.1 (LOC571431) -- mycb
50. LO018309.1 (LOC571431) inhibits top2a (dashed line)
51. LO018309.1 (LOC571431) -- ctnnb2
52. top2a leads to mycb (dashed line)
53. top2a -- top2a
54. ctnnb2 <-> tp53
55. ctnnb2 -- cacybp
56. ctnnb2 <-> mycb
57. ctnnb2 leads to ctnnb2
58. ctnnb2 -- ahctf1
59. ctnnb2 -- bxdc2 (brix1)
60. bxdc2 (brix1) -- si:ch211-209f23.6
61. atad2 leads to mycb (dashed line)
62. lbr -- mycb
63. chtf18 -- rfc3
64. chtf18 -- dscc1
65. chtf18 -- rfc4
66. chtf18 -- chtf8
67. plac8.2 leads to tp53 (dashed line)
68. otud5a -- tp53
69. otud5a -- cacybp
70. MIRLET7E leads to fam91a1
71. MIRLET7E leads to lbr
72. MIRLET7E leads to ahctf1
73. Basc leads to rfc4
74. Basc leads to Rfc?

Genes and proteins (30): si:ch211-209f23.6, lmnb2, ube2c, col9a3, plac8.2, tp53, col9a1a, ube2t, rnf144b, fanci, rad17, dscc1, rfc3, chtf18, top2a, lbr, otud5a, cacybp, s100t, ahctf1, ctnnb2, MIRLET7E, fam91a1, atad2, si:ch1073-412h12.3, mycb, brix1, chtf8, rfc4, LOC571431

References:
- Fan B et al. (2012) Integration of DNA copy number alterations and transcriptional expression analysis in human gastric cancer. PLoS One. PMID 22539939